XMP biosynthesis via de novo pathway in Chromohalobacter israelensis DSM 3043

Class: Purine metabolism. Proteins placed by automatic annotation (unreviewed entries).

Sub-pathway: XMP from IMP
Step 1 of 1: IMP dehydrogenase (EC 1.1.1.205). Genes: guaB (Csal_0730, Q1QZL7)
  IMP + NAD(+) + H2O = XMP + NADH + H(+) [RHEA:11708]
